A KEGG organism pathway
Organism: Phodopus roborovskii (desert hamster) (Eukaryotes > Animals > Mammals > Rodents)
Projected from a reference pathway through KEGG orthologs, so not all of it need apply to this organism.

Interactions and regulation (reference wiring, genes placed by orthology):
- Ccl5 group (Ccl5, Ccl16, 127221295 [CCL3], 127219703 [CCL8], 127221288 [CCL9], 127219570 [CCL6], 127218793 [CCL7]) activates 127213237 [CCR1]/127234401 [CCR1].
- Ccl24 group (Ccl5, Ccl24, Ccl26, Ccl27, Ccl28, 127218793 [CCL7], 127219570 [CCL6], 127218792 [CCL11]) activates Ccr3.
- Ccl20 activates Ccr6.
- Ccl1 activates Ccr8.
- 127232100 [CXCL1_2_3] group (127232100 [CXCL1_2_3], 127232102 [CXCL1_2_3], 127232104 [CXCL1_2_3], 127232446 [CXCL5_6], 127232097 [IL8]) activates 127226278 [CXCR1].
- Cxcl12 activates Cxcr4/Ackr3.
- Il10 activates the complex of Il10rb + Il10ra.
- Tnf activates Tnfrsf1a and Tnfrsf1b.
- Lta activates Tnfrsf1a, Ltbr, Tnfrsf1b and Tnfrsf14.
- Tnfsf14 activates Ltbr and Tnfrsf14.
- Ccl17/Ccl22/Ccl5 activates Ccr4.
- 127232102 [CXCL1_2_3] group (127232100 [CXCL1_2_3], 127232102 [CXCL1_2_3], 127232104 [CXCL1_2_3], 127232446 [CXCL5_6], 127232097 [IL8], 127232098 [PPBP]) activates 127226426 [CXCR2].
- Il6 activates Il6r.
- Ccl27 group (Ccl27, 127219703 [CCL8], 127219570 [CCL6], 127218793 [CCL7]) activates Ccr2.
- Ccl25 activates Ccr9/Ackr4.
- Il2 activates the complex of Il2rg + Il2rb + Il2ra and the complex of Il2rg + Il2rb.
- Tnfsf10 activates 127230045 [TNFRSF10A_B].
- 127221295 [CCL3] group (Ccl5, 127221295 [CCL3], 127221303 [CCL4], 127219703 [CCL8]) activates 127234378 [CCR5].
- Ccl27/Ccl28 activates Ccr10.
- Cxcl9 group (Cxcl9, Cxcl10, Cxcl11, Cxcl13, 127232099 [PF4]) activates Cxcr3.
- Cxcl13 activates Cxcr5.
- 127223240 [XCL] activates Xcr1.
- Il18/127221906 [IL37] activates the complex of Il18rap + Il18r1.
- Ccl19/Ccl21 activates Ackr4/Ccr7.
- Cx3cl1 activates Cx3cr1.
- Il19/Il20/Il24 activates the complex of Il20rb + Il20ra.
- Il34 activates Csf1r.
- Csf1 activates Csf1r.
- Il20/Il24 activates the complex of Il20rb + Il22ra1.

Genes:
- Tnf (127224347): tumor necrosis factor [K03156]
- Tnfrsf1a (127213032): tumor necrosis factor receptor superfamily member 1A [K03158]
- Ltbr (127213031): tumor necrosis factor receptor superfamily member 3 [K03159]
- 127226278: C-X-C chemokine receptor type 1 [K04175]
- 127213237: C-C chemokine receptor 1-like protein 1 [K04176]
- 127234401: C-C chemokine receptor type 1 [K04176]
- Ccr2 (127234368): C-C chemokine receptor type 2 [K04177]
- Ccr3 (127234390): C-C chemokine receptor type 3 [K04178]
- Ccr4 (127234784): C-C chemokine receptor type 4 [K04179]
- 127234378: C-C chemokine receptor type 5 [K04180]
- Ccr6 (127237751): C-C chemokine receptor type 6 [K04181]
- Ccr7 (127215678): C-C chemokine receptor type 7 [K04182]
- Ccr8 (127213294): C-C chemokine receptor type 8 [K04183]
- Ccr9 (127234424): C-C chemokine receptor type 9 [K04184]
- Ccr10 (127216561): C-C chemokine receptor type 10 [K04185]
- Ackr4 (127237579): atypical chemokine receptor 4 [K04186]
- Cxcr3 (127218147): C-X-C chemokine receptor type 3 [K04188]
- Cxcr4 (127236416): C-X-C chemokine receptor type 4 isoform X1 [K04189]
- Cxcr5 (127231611): C-X-C chemokine receptor type 5 [K04190]
- Cx3cr1 (127235194): CX3C chemokine receptor 1 [K04192]
- Xcr1 (127213257): chemokine XC receptor 1 [K04193]
- Ackr3 (127226681): atypical chemokine receptor 3 [K04304]
- Tnfsf10 (127223363): tumor necrosis factor ligand superfamily member 10 [K04721]
- 127230045: tumor necrosis factor receptor superfamily member 10B [K04722]
- 127226426: C-X-C chemokine receptor type 2 isoform X1 [K05050]
- Il6r (127232640): interleukin-6 receptor subunit alpha [K05055]
- Il6st (127221151): interleukin-6 receptor subunit beta [K05060]
- Il2ra (127229952): interleukin-2 receptor subunit alpha [K05068]
- Il2rb (127225752): interleukin-2 receptor subunit beta [K05069]
- Il2rg (127218462): cytokine receptor common subunit gamma [K05070]
- Csf1r (127234180): macrophage colony-stimulating factor 1 receptor isoform X1 [K05090; EC 2.7.10.1]
- Il10ra (127231629): interleukin-10 receptor subunit alpha isoform X1 [K05134]
- Il10rb (127227513): interleukin-10 receptor subunit beta isoform X1 [K05135]
- Il20ra (127215048): interleukin-20 receptor subunit alpha [K05136]
- Il20rb (127237930): interleukin-20 receptor subunit beta [K05137]
- Il22ra1 (127213346): interleukin-22 receptor subunit alpha-1 [K05138]
- Tnfrsf1b (127213303): tumor necrosis factor receptor superfamily member 1B [K05141]
- Tnfrsf14 (127213527): tumor necrosis factor receptor superfamily member 14 [K05152]
- Il18r1 (127236732): interleukin-18 receptor 1 [K05173]
- Il18rap (127236738): interleukin-18 receptor accessory protein [K05174]
- Il6 (127235558): interleukin-6 [K05405]
- 127232099: platelet factor 4 [K05407]
- 127221295: C-C motif chemokine 3 [K05408]
- Cxcl9 (127232215): C-X-C motif chemokine 9 [K05416]
- Il2 (127223186): interleukin 2 [K05429]
- Il10 (127236357): interleukin 10 [K05443]
- Il19 (127236355): interleukin 19 [K05444]
- Csf1 (127216878): macrophage colony-stimulating factor 1 isoform X1 [K05453]
- Lta (127223874): lymphotoxin alpha (TNF superfamily, member 1) [K05468]
- Tnfsf14 (127216802): tumor necrosis factor ligand superfamily member 14 [K05477]
- Il18 (127231713): interleukin 18 [K05482]
- 127221906: interleukin 37 [K05485]
- 127232100: C-X-C motif chemokine 3 [K05505]
- 127232102: growth-regulated alpha protein [K05505]
- 127232104: C-X-C motif chemokine 2 [K05505]
- 127232446: C-X-C motif chemokine 5/6 [K05506]
- 127223240: C motif chemokine [K05507]
- Cx3cl1 (127234888): C-X3-C motif chemokine 1 [K05508]
- 127218793: C-C motif chemokine 7 [K05509]
- 127219570: C-C motif chemokine 6 [K05510]
- Ccl19 (127224518): C-C motif chemokine 19 [K05512]
- Ccl28 (127221180): C-C motif chemokine 28 [K05513]
- Ccl1 (127219702): C-C motif chemokine 1 [K05514]
- 127232098: platelet basic protein [K10029]
- 127232097: C-X-C motif chemokine 15 [K10030]
- Cxcl12 (127236246): C-X-C motif chemokine 12 [K10031]
- Cxcl13 (127232281): C-X-C motif chemokine 13 [K10032]
- Cxcl14 (127229172): C-X-C motif chemokine 14 [K10033]
- Ccl5 (127221269): C-C motif chemokine 5 [K12499]
- Cxcl10 (127232217): C-X-C motif chemokine 10 [K12671]
- Cxcl11 (127232216): C-X-C motif chemokine 11 [K12672]
- 127221303: C-C motif chemokine 4 [K12964]
- Ccl25 (127237182): C-C motif chemokine 25 [K13072]
- Ccl20 (127226289): C-C motif chemokine 20 [K14625]
- Ccl21 (127224519): C-C motif chemokine 21 [K16062]
- 127219703: C-C motif chemokine 8 [K16596]
- 127218792: C-C motif chemokine 11 [K16597]
- Ccl27 (127224549): C-C motif chemokine 27 [K16598]
- Ccl17 (127234894): C-C motif chemokine 17 [K21083]
- Ccl16 (127221280): C-C motif chemokine 16 [K21093]
- Ccl22 (127234895): C-C motif chemokine 22 [K21095]
- Ccl26 (127236922): C-C motif chemokine 26 [K21096]
- Ccl24 (127237007): C-C motif chemokine 24 [K21097]
- Il34 (127234614): interleukin 34 [K22633]
- Il20 (127236356): interleukin 20 [K22667]
- Il24 (127236353): interleukin 24 [K22668]
- 127221288: C-C motif chemokine 9 [K22671]

This pathway is Viral protein interaction with cytokine and cytokine receptor - Phodopus roborovskii (desert hamster).
KEGG pathway prob04061
Class: Environmental Information Processing > Signaling molecules and interaction
